One subsystem of EMBL GEMs Lactobacillus cacaonum DSM 21116, a genome-scale metabolic model of Lactobacillus cacaonum DSM 21116: 20 reactions and 20 genes.
The model file names no subsystems; reactions are grouped by the subsystem or pathway that their identifiers have in BiGG, VMH, KEGG or MetaCyc, so a group may be only a fragment of its pathway.

reaction | equation | compartment | EC | gene rule | PMID
Phosphoribosylaminoimidazole carboxylase | 5-amino-1-(5-phospho-D-ribosyl)imidazole + ATP + Bicarbonate -> 5-phosphoribosyl-5-carboxyaminoimidazole + ADP + H+ + Phosphate | cytosol | 6.3.4.18 | WP_083486953.1 | -
Phosphoribosylaminoimidazole carboxylase (mutase rxn) | 5-amino-1-(5-phospho-D-ribosyl)imidazole-4-carboxylate <-> 5-phosphoribosyl-5-carboxyaminoimidazole | cytosol | 5.4.99.18 | WP_057829614.1 | -
Aspartate carbamoyltransferase | L-Aspartate + Carbamoyl phosphate -> N-Carbamoyl-L-aspartate + H+ + Phosphate | cytosol | 2.1.3.2 | WP_057829374.1 | -
Dihydroorotase | (S)-Dihydroorotate + H2O <-> N-Carbamoyl-L-aspartate + H+ | cytosol | 3.5.2.3 | WP_057829373.1 | -
CTP synthase (glutamine) | ATP + L-Glutamine + H2O + UTP -> ADP + CTP + L-Glutamate + 2 H+ + Phosphate | cytosol | 6.3.4.2 | WP_057828131.1 | -
Dihydoorotic acid dehydrogenase  irreversible | (S)-Dihydroorotate + O2 -> Hydrogen peroxide + Orotate | cytosol | 1.3.99.11 | - | -
Orotate phosphoribosyltransferase | Orotidine 5'-phosphate + Diphosphate <-> Orotate + 5-Phospho-alpha-D-ribose 1-diphosphate | cytosol | 2.4.2.10 | WP_057829368.1 | -
Glutamine phosphoribosyldiphosphate amidotransferase | L-Glutamine + H2O + 5-Phospho-alpha-D-ribose 1-diphosphate -> L-Glutamate + Diphosphate + 5-Phospho-beta-D-ribosylamine | cytosol | 2.4.2.14 | WP_057829450.1 | -
Phosphoribosylglycinamide synthase | ATP + Glycine + 5-Phospho-beta-D-ribosylamine <-> ADP + N1-(5-Phospho-D-ribosyl)glycinamide + H+ + Phosphate | cytosol | 6.3.4.13 | WP_057829446.1 | -
Phosphoribosylglycinamide formyltransferase | 10-Formyltetrahydrofolate + N1-(5-Phospho-D-ribosyl)glycinamide <-> N2-Formyl-N1-(5-phospho-D-ribosyl)glycinamide + H+ + 5,6,7,8-Tetrahydrofolate | cytosol | 2.1.2.2 | WP_057829448.1 | -
Phosphoribosylaminoimidazolecarboxamide formyltransferase | 10-Formyltetrahydrofolate + 5-Amino-1-(5-Phospho-D-ribosyl)imidazole-4-carboxamide <-> 5-Formamido-1-(5-phospho-D-ribosyl)imidazole-4-carboxamide + 5,6,7,8-Tetrahydrofolate | cytosol | 2.1.2.3 | WP_057829447.1 | -
Orotidine-5'-phosphate decarboxylase | H+ + Orotidine 5'-phosphate -> CO2 + UMP | cytosol | 4.1.1.23 | WP_057829369.1 | -
Phosphoribosylaminoimidazolesuccinocarboxamide synthase | 5-amino-1-(5-phospho-D-ribosyl)imidazole-4-carboxylate + L-Aspartate + ATP -> (S)-2-[5-Amino-1-(5-phospho-D-ribosyl)imidazole-4-carboxamido]succinate + ADP + H+ + Phosphate | cytosol | 6.3.2.6 | WP_057829454.1 | -
Adenylosuccinate lyase | (S)-2-[5-Amino-1-(5-phospho-D-ribosyl)imidazole-4-carboxamido]succinate <-> 5-Amino-1-(5-Phospho-D-ribosyl)imidazole-4-carboxamide + Fumarate | cytosol | 4.3.2.2 | WP_057829455.1 | -
Adenylsuccinate lyase | N6-(1,2-Dicarboxyethyl)-AMP <-> AMP + Fumarate | cytosol | 4.3.2.2 | WP_057829455.1 | -
Adenylosuccinate synthase | L-Aspartate + GTP + IMP -> N6-(1,2-Dicarboxyethyl)-AMP + GDP + 2 H+ + Phosphate | cytosol | 6.3.4.4 | WP_057828288.1 | -
Guanylate kinase  GMPdATP | DATP + GMP <-> DADP + GDP | cytosol | 2.7.4.8 | WP_057828914.1 or WP_057829803.1 | -
GMP reductase | GMP + 2 H+ + NADPH -> IMP + NADP+ + Ammonium | cytosol | 1.7.1.7 | WP_057829486.1 | -
IMP dehydrogenase | H2O + IMP + NAD+ -> H+ + NADH + Xanthosine 5'-phosphate | cytosol | 1.1.1.205 | WP_057828598.1 | -
GMP synthase | ATP + L-Glutamine + H2O + Xanthosine 5'-phosphate -> AMP + L-Glutamate + GMP + 2 H+ + Diphosphate | cytosol | 6.3.5.2 | WP_057828965.1 or WP_057829818.1 | -

Genes: WP_057829455.1, WP_057828288.1, WP_057829447.1, WP_083486953.1, WP_057829614.1, WP_057829374.1, WP_057828131.1, WP_057829373.1, WP_057829448.1, WP_057828914.1, WP_057829803.1, WP_057829450.1, WP_057829486.1, WP_057828965.1, WP_057829818.1, WP_057828598.1, WP_057829369.1, WP_057829368.1, WP_057829446.1, WP_057829454.1

Subsystem: Purine and Pyrimidine Biosynthesis